A KEGG organism pathway
Organism: Erythrobacter neustonensis (Prokaryotes > Bacteria > Alphaproteobacteria > Erythrobacter)
Genes are placed on KEGG's reference pathway by orthology. The organism may not use every step.

[Genes]
* A9D12_03145: DNA-directed RNA polymerase subunit beta [K03043; EC 2.7.7.6]
* A9D12_03140: DNA-directed RNA polymerase subunit beta' [K03046; EC 2.7.7.6]
* A9D12_13765: DNA-directed RNA polymerase subunit alpha [K03040; EC 2.7.7.6]
* A9D12_02690: DNA-directed RNA polymerase subunit omega [K03060; EC 2.7.7.6]

Name of this pathway: RNA polymerase - Erythrobacter neustonensis
KEGG pathway pns03020
Class: Genetic Information Processing > Transcription
